Tetrahydrofolate interconversion in Arthrobacter psychrolactophilus

Class: One-carbon metabolism. Proteins placed by automatic annotation (unreviewed entries).

Member: glycine hydroxymethyltransferase (EC 2.1.2.1). Genes: glyA (CVS30_13695, A0A2V5IM71), glyA (CVS30_08410, A0A2V5IS57)
  (6R)-5,10-methylene-5,6,7,8-tetrahydrofolate + glycine + H2O = (6S)-5,6,7,8-tetrahydrofolate + L-serine [RHEA:15481]
Member: methylenetetrahydrofolate reductase (NADH) (EC 1.5.1.54); methylenetetrahydrofolate reductase [NAD(P)H] (EC 1.5.1.20). Genes: CVS30_17595 (A0A2V5IK95)
  (6S)-5-methyl-5,6,7,8-tetrahydrofolate + NAD(+) = (6R)-5,10-methylene-5,6,7,8-tetrahydrofolate + NADH + H(+) [RHEA:19821]
Member: methenyltetrahydrofolate cyclohydrolase (EC 3.5.4.9); methylenetetrahydrofolate dehydrogenase (NADP(+)) (EC 1.5.1.5). Genes: folD (CVS30_08405, A0A2V5J7L5)
  (6R)-5,10-methenyltetrahydrofolate + H2O = (6R)-10-formyltetrahydrofolate + H(+) [RHEA:23700]
  (6R)-5,10-methylene-5,6,7,8-tetrahydrofolate + NADP(+) = (6R)-5,10-methenyltetrahydrofolate + NADPH [RHEA:22812]
